Organism: Saccharum spontaneum
Source: MapMan bin assignment (PLAZA 5.0)

N-acetyltransferase (2):
Sspon.01G0034990-1B, Sspon.01G0034990-2C

MapMan bin: Polyamine metabolism > polyamine conjugation
Identifier: 8.4
Parent bin: Polyamine metabolism
Child terms with annotated genes: Polyamine metabolism > polyamine conjugation > polyamine N-acetyltransferase (NATA) (2)
